NAD Metabolism in Enterococcus hermanniensis DSM 17122
Subsystem of EMBL GEMs Enterococcus hermanniensis DSM 17122, a genome-scale metabolic model of Enterococcus hermanniensis DSM 17122. It holds 4 reactions and 3 genes.
The model file names no subsystems; reactions are grouped by the subsystem or pathway that their identifiers have in BiGG, VMH, KEGG or MetaCyc, so a group may be only a fragment of its pathway.

- H2O + NMN -> Phosphate + N Ribosylnicotinamide C11H15N2O5 in the cytosol. Nicotinamide ribonucleotide phosphohydrolase (EC 3.1.3.5), encoded by WP_071857714.1.
- Phosphate + N Ribosylnicotinamide C11H15N2O5 <-> H+ + Nicotinamide + Alpha-D-Ribose 1-phosphate in the cytosol. Purine nucleoside phosphorylase (EC 2.4.2.1), encoded by WP_071858003.1 or WP_071858004.1.
- ATP + Nicotinate D-ribonucleoside -> ADP + H+ + Nicotinate D-ribonucleotide in the cytosol. Nicotinate D-ribonucleotide synthase (ATP) (EC 2.7.1.173), encoded by WP_071857714.1.
- H2O + Nicotinate D-ribonucleotide -> Phosphate + Nicotinate D-ribonucleoside in the cytosol. 5'-nucleotidase (EC 3.1.3.5), no gene assigned.